Haecon_GEMv07 (haecon-GEM): Transport reactions (part 8 of 15)
Organism: Haemonchus contortus
3365 reactions and 250 genes.

- creatine [cytosol] → creatine [mitochondria]. MAR08428, no gene assigned.
- creatine-phosphate [mitochondria] → creatine-phosphate [cytosol]. MAR08430, no gene assigned.
- creatine-phosphate [cytosol] ⇌ creatine-phosphate [extracellular]. Transport of Creatine Phosphate, Extracellular (Assumed Diffusion), no gene assigned.
- (S)-3-sulfolactate [mitochondria] → (S)-3-sulfolactate [cytosol]. MAR08070, no gene assigned.
- (S)-3-sulfolactate [cytosol] → (S)-3-sulfolactate [extracellular]. MAR08071, no gene assigned.
- SAM [cytosol] → SAM [mitochondria]. MAR09015, encoded by V3C99_001800. PMID 14674884.
- FAD [cytosol] → FAD [mitochondria]. MAR09020, encoded by V3C99_007485 or V3C99_007491. PMID 32166001.
- pentanoyl-CoA [cytosol] ⇌ pentanoyl-CoA [mitochondria]. MAR00166, no gene assigned.
- heptanoyl-CoA [cytosol] ⇌ heptanoyl-CoA [mitochondria]. MAR00172, no gene assigned.
- octanoyl-CoA [cytosol] ⇌ octanoyl-CoA [mitochondria]. MAR00175, no gene assigned.
- nonanoyl-CoA [cytosol] ⇌ nonanoyl-CoA [mitochondria]. MAR00178, no gene assigned.
- decanoyl-CoA [cytosol] ⇌ decanoyl-CoA [mitochondria]. MAR00182, no gene assigned.
- undecanoyl-CoA [cytosol] ⇌ undecanoyl-CoA [mitochondria]. MAR00185, no gene assigned.
- acyl-CoA pool [cytosol] → acyl-CoA pool [mitochondria]. MAR00578, no gene assigned. PMID 1550861.
- CL pool [cytosol] ⇌ CL pool [mitochondria]. MAR00587, no gene assigned.
- 5(S)-HPETE [cytosol] ⇌ 5(S)-HPETE [mitochondria]. MAR00962, no gene assigned.
- 5-oxo-6-trans-LTB4 [cytosol] ⇌ 5-oxo-6-trans-LTB4 [mitochondria]. MAR01145, no gene assigned.
- 3-oxo-10(R)-hydroxy-octadeca-(6E,8E,12Z)-trienoate [cytosol] ⇌ 3-oxo-10(R)-hydroxy-octadeca-(6E,8E,12Z)-trienoate [mitochondria]. MAR01173, no gene assigned.
- 5-oxo-(6E)-12-epi-LTB4 [cytosol] ⇌ 5-oxo-(6E)-12-epi-LTB4 [mitochondria]. MAR01187, no gene assigned.
- 3-oxo-10(S)-hydroxy-octadeca-(6E,8E,12Z)-trienoate [cytosol] ⇌ 3-oxo-10(S)-hydroxy-octadeca-(6E,8E,12Z)-trienoate [mitochondria]. MAR01215, no gene assigned.
- 20-COOH-10,11-dihydro-LTB4 [cytosol] ⇌ 20-COOH-10,11-dihydro-LTB4 [mitochondria]. MAR01243, no gene assigned.
- 10,11-dihydro-LTB4-CoA [cytosol] → 10,11-dihydro-LTB4-CoA [mitochondria]. MAR01267, no gene assigned.
- 10,11-dihydro-12-epi-LTB4 [cytosol] ⇌ 10,11-dihydro-12-epi-LTB4 [mitochondria]. MAR01284, no gene assigned.
- HMG-CoA [cytosol] ⇌ HMG-CoA [mitochondria]. MAR01572, no gene assigned.
- 5beta-cholestan-3alpha,7alpha,12alpha-triol [cytosol] ⇌ 5beta-cholestan-3alpha,7alpha,12alpha-triol [mitochondria]. MAR01602, no gene assigned. PMID 12543708.
- cholesterol-STAR [cytosol] ⇌ cholesterol-STAR [mitochondria]. MAR01925, no gene assigned.
- isocaproic-aldehyde [mitochondria] → isocaproic-aldehyde [cytosol]. MAR01930, no gene assigned.
- isocaproic-aldehyde [cytosol] ⇌ isocaproic-aldehyde [extracellular]. MAR08100, no gene assigned.
- isocaproic-aldehyde [cytosol] ⇌ isocaproic-aldehyde [endoplasmic reticulum]. 4-Methylpentanal Transport, Endoplasmatic Reticulum, no gene assigned. PMID 8428987.
- pregnenolone [cytosol] ⇌ pregnenolone [mitochondria]. MAR01936, no gene assigned.
- 11-deoxycortisol [cytosol] → 11-deoxycortisol [mitochondria]. MAR01994, no gene assigned. PMID 15583024.
- cortisol [cytosol] ⇌ cortisol [mitochondria]. MAR01997, no gene assigned.
- 11-deoxycorticosterone [cytosol] → 11-deoxycorticosterone [mitochondria]. MAR02008, no gene assigned. PMID 15583024.
- aldosterone [mitochondria] → aldosterone [cytosol]. MAR02012, no gene assigned.
- aldosterone [cytosol] ⇌ aldosterone [extracellular]. MAR02013, no gene assigned.
- estrone-2,3-quinone [cytosol] ⇌ estrone-2,3-quinone [mitochondria]. MAR02065, no gene assigned.
- estrone-3,4-quinone [cytosol] ⇌ estrone-3,4-quinone [mitochondria]. MAR02080, no gene assigned.
- 17beta-estradiol-3,4-quinone [cytosol] + H+ [inner mitochondria] → 17beta-estradiol-3,4-quinone [mitochondria] + H+ [mitochondria]. MAR02094, no gene assigned.
- 17beta-estradiol-2,3-quinone [cytosol] ⇌ 17beta-estradiol-2,3-quinone [mitochondria]. MAR02105, no gene assigned.
- 2-methyl-3-oxopropanoate [cytosol] ⇌ 2-methyl-3-oxopropanoate [mitochondria]. MAR03762, no gene assigned.
- methylmalonate [cytosol] ⇌ methylmalonate [mitochondria]. MAR03789, no gene assigned.
- L-glutamate 5-semialdehyde [cytosol] ⇌ L-glutamate 5-semialdehyde [mitochondria]. MAR03818, no gene assigned.
- H2O2 [cytosol] ⇌ H2O2 [mitochondria]. MAR03946, no gene assigned.
- aminoacetone [mitochondria] → aminoacetone [cytosol]. MAR03954, no gene assigned.
- aminoacetone [extracellular] ⇌ aminoacetone [cytosol]. Assumed Passive Diffusion into Extracellular Space, no gene assigned.
- thiamin-PP [cytosol] + H+ [inner mitochondria] → H+ [mitochondria] + thiamin-PP [mitochondria]. MAR04205, no gene assigned.
- nicotinamide D-ribonucleotide [cytosol] ⇌ nicotinamide D-ribonucleotide [mitochondria]. MAR04266, no gene assigned.
- phenylacetaldehyde [cytosol] + H+ [inner mitochondria] → H+ [mitochondria] + phenylacetaldehyde [mitochondria]. MAR04684, no gene assigned.
- phenylacetaldehyde [cytosol] ⇌ phenylacetaldehyde [mitochondria]. Intracellular Transport of Pacald, no gene assigned.
- pantetheine [cytosol] ⇌ pantetheine [mitochondria]. MAR04720, no gene assigned.
- N-pantothenoylcysteine [cytosol] ⇌ N-pantothenoylcysteine [mitochondria]. MAR04729, no gene assigned.
- protoporphyrinogen IX [cytosol] → protoporphyrinogen IX [mitochondria]. MAR04754, encoded by V3C99_001963.
- protoporphyrin [cytosol] ⇌ protoporphyrin [mitochondria]. MAR04756, encoded by V3C99_001963.
- heme [cytosol] ⇌ heme [mitochondria]. MAR04760, encoded by V3C99_001963. PMID 17785948.
- dUMP [mitochondria] → dUMP [cytosol]. MAR04850, no gene assigned. PMID 12657464, 14519855, 16194150.
- dUMP [cytosol] ⇌ dUMP [nucleus]. MAR07859, no gene assigned.
- CTP [cytosol] + dUMP [mitochondria] ⇌ CTP [mitochondria] + dUMP [cytosol]. MAR20151, encoded by V3C99_012241. PMID 25320081.
- CDP [mitochondria] + CTP [cytosol] ⇌ CDP [cytosol] + CTP [mitochondria]. MAR20132, encoded by V3C99_012241. PMID 25320081.
- CDP [cytosol] + UTP [mitochondria] ⇌ CDP [mitochondria] + UTP [cytosol]. MAR20152, encoded by V3C99_012241. PMID 25320081.
- UTP [cytosol] ⇌ UTP [extracellular]. MAR04947, no gene assigned. PMID 179827, 9305892.
- UTP [cytosol] ⇌ UTP [nucleus]. MAR07796, encoded by (V3C99_002289 and V3C99_004110 and V3C99_008202 and V3C99_011766 and V3C99_014290) or V3C99_003075 or V3C99_003155 or V3C99_003662 or V3C99_005844 or V3C99_006563 or V3C99_009242 or V3C99_010182 or V3C99_012661 or V3C99_016749.
- CTP [cytosol] + UTP [mitochondria] ⇌ CTP [mitochondria] + UTP [cytosol]. MAR20146, encoded by V3C99_012241. PMID 25320081.
- CMP [mitochondria] + CTP [cytosol] ⇌ CMP [cytosol] + CTP [mitochondria]. MAR20133, encoded by V3C99_012241. PMID 25320081.
- CTP [cytosol] + dCTP [mitochondria] ⇌ CTP [mitochondria] + dCTP [cytosol]. MAR20134, encoded by V3C99_012241. PMID 25320081.
- CTP [cytosol] + dCDP [mitochondria] ⇌ CTP [mitochondria] + dCDP [cytosol]. MAR20135, encoded by V3C99_012241. PMID 25320081.
- CTP [cytosol] + dCMP [mitochondria] ⇌ CTP [mitochondria] + dCMP [cytosol]. MAR20136, encoded by V3C99_012241. PMID 25320081.
- CTP [cytosol] + GTP [mitochondria] ⇌ CTP [mitochondria] + GTP [cytosol]. MAR20137, encoded by V3C99_012241. PMID 25320081.
- CTP [cytosol] + GDP [mitochondria] ⇌ CTP [mitochondria] + GDP [cytosol]. MAR20138, encoded by V3C99_012241. PMID 25320081.
- CTP [cytosol] + GMP [mitochondria] ⇌ CTP [mitochondria] + GMP [cytosol]. MAR20139, encoded by V3C99_012241. PMID 25320081.
- CTP [cytosol] + dGTP [mitochondria] ⇌ CTP [mitochondria] + dGTP [cytosol]. MAR20140, encoded by V3C99_012241. PMID 25320081.
- CTP [cytosol] + dGDP [mitochondria] ⇌ CTP [mitochondria] + dGDP [cytosol]. MAR20141, encoded by V3C99_012241. PMID 25320081.
- CTP [cytosol] + dGMP [mitochondria] ⇌ CTP [mitochondria] + dGMP [cytosol]. MAR20142, encoded by V3C99_012241. PMID 25320081.
- CTP [cytosol] + ITP [mitochondria] ⇌ CTP [mitochondria] + ITP [cytosol]. MAR20143, encoded by V3C99_012241. PMID 25320081.
- CTP [cytosol] + IDP [mitochondria] ⇌ CTP [mitochondria] + IDP [cytosol]. MAR20144, encoded by V3C99_012241. PMID 25320081.
- CTP [cytosol] + IMP [mitochondria] ⇌ CTP [mitochondria] + IMP [cytosol]. MAR20145, encoded by V3C99_012241. PMID 25320081.
- CTP [cytosol] + UDP [mitochondria] ⇌ CTP [mitochondria] + UDP [cytosol]. MAR20147, encoded by V3C99_012241. PMID 25320081.
- CTP [cytosol] + UMP [mitochondria] ⇌ CTP [mitochondria] + UMP [cytosol]. MAR20148, encoded by V3C99_012241. PMID 25320081.
- CTP [cytosol] + dUTP [mitochondria] ⇌ CTP [mitochondria] + dUTP [cytosol]. MAR20149, encoded by V3C99_012241. PMID 25320081.
- CTP [cytosol] + dUDP [mitochondria] ⇌ CTP [mitochondria] + dUDP [cytosol]. MAR20150, encoded by V3C99_012241. PMID 25320081.
- CTP [cytosol] ⇌ CTP [mitochondria]. MAR20164, encoded by V3C99_012241. PMID 25320081.
- ATP [mitochondria] + dUDP [cytosol] → ATP [cytosol] + dUDP [mitochondria]. MAR06334, encoded by V3C99_009828. PMID 14598172.
- dTDP [cytosol] + dUDP [mitochondria] ⇌ dTDP [mitochondria] + dUDP [cytosol]. MAR07808, encoded by V3C99_009828.
- dGDP [cytosol] + dTDP [mitochondria] ⇌ dGDP [mitochondria] + dTDP [cytosol]. MAR07818, encoded by V3C99_009828.
- dADP [mitochondria] + dGDP [cytosol] ⇌ dADP [cytosol] + dGDP [mitochondria]. MAR07806, encoded by V3C99_009828.
- ATP [mitochondria] + dADP [cytosol] → ATP [cytosol] + dADP [mitochondria]. MAR06332, encoded by V3C99_009828. PMID 14598172.
- dADP [mitochondria] + dCDP [cytosol] ⇌ dADP [cytosol] + dCDP [mitochondria]. MAR07804, encoded by V3C99_009828.
- ADP [mitochondria] + dADP [cytosol] → ADP [cytosol] + dADP [mitochondria]. MAR06335, encoded by V3C99_009828. PMID 14598172.
- dADP [cytosol] + dUDP [mitochondria] ⇌ dADP [mitochondria] + dUDP [cytosol]. MAR07812, encoded by V3C99_009828.
- dADP [cytosol] + dTDP [mitochondria] ⇌ dADP [mitochondria] + dTDP [cytosol]. MAR07820, encoded by V3C99_009828.
- dADP [mitochondria] + dUTP [cytosol] → dADP [cytosol] + dUTP [mitochondria]. MAR07831, encoded by V3C99_009828.
- dUTP [cytosol] + UTP [mitochondria] ⇌ dUTP [mitochondria] + UTP [cytosol]. MAR20163, encoded by V3C99_012241. PMID 25320081.
- dCTP [cytosol] + UTP [mitochondria] ⇌ dCTP [mitochondria] + UTP [cytosol]. MAR20153, encoded by V3C99_012241. PMID 25320081.
- dCDP [cytosol] + UTP [mitochondria] ⇌ dCDP [mitochondria] + UTP [cytosol]. MAR20154, encoded by V3C99_012241. PMID 25320081.
- dCDP [cytosol] + dUDP [mitochondria] ⇌ dCDP [mitochondria] + dUDP [cytosol]. MAR07814, encoded by V3C99_009828.
- dCDP [cytosol] + dTDP [mitochondria] ⇌ dCDP [mitochondria] + dTDP [cytosol]. MAR07822, encoded by V3C99_009828.
- dCDP [mitochondria] + dGDP [cytosol] ⇌ dCDP [cytosol] + dGDP [mitochondria]. MAR07824, encoded by V3C99_009828.
- ADP [mitochondria] + dCDP [cytosol] → ADP [cytosol] + dCDP [mitochondria]. MAR07825, encoded by V3C99_009828.
- dATP [cytosol] + dCDP [mitochondria] → dATP [mitochondria] + dCDP [cytosol]. MAR07830, encoded by V3C99_009828.
- ATP [mitochondria] + dCDP [cytosol] → ATP [cytosol] + dCDP [mitochondria]. MAR07826, encoded by V3C99_009828.
- dCDP [mitochondria] + dUTP [cytosol] → dCDP [cytosol] + dUTP [mitochondria]. MAR07832, encoded by V3C99_009828.
- dCDP [mitochondria] + dTTP [cytosol] → dCDP [cytosol] + dTTP [mitochondria]. MAR07840, encoded by V3C99_009828.
- dTTP [cytosol] ⇌ dTTP [mitochondria]. Transport of dTTP into Mitochondria, encoded by V3C99_012241. PMID 25320081.
- dTTP [cytosol] + UTP [mitochondria] ⇌ dTTP [mitochondria] + UTP [cytosol]. MAR20160, encoded by V3C99_012241. PMID 25320081.
- GTP [cytosol] + UTP [mitochondria] ⇌ GTP [mitochondria] + UTP [cytosol]. MAR20155, encoded by V3C99_012241. PMID 25320081.
- GDP [cytosol] + UTP [mitochondria] ⇌ GDP [mitochondria] + UTP [cytosol]. MAR20156, encoded by V3C99_012241. PMID 25320081.
- dGTP [cytosol] + UTP [mitochondria] ⇌ dGTP [mitochondria] + UTP [cytosol]. MAR20157, encoded by V3C99_012241. PMID 25320081.
- dGDP [cytosol] + UTP [mitochondria] ⇌ dGDP [mitochondria] + UTP [cytosol]. MAR20158, encoded by V3C99_012241. PMID 25320081.
- dGDP [cytosol] + dUDP [mitochondria] ⇌ dGDP [mitochondria] + dUDP [cytosol]. MAR07810, encoded by V3C99_009828.
- dGDP [mitochondria] + dUTP [cytosol] → dGDP [cytosol] + dUTP [mitochondria]. MAR07829, encoded by V3C99_009828.
- ATP [mitochondria] + dGDP [cytosol] → ATP [cytosol] + dGDP [mitochondria]. MAR06333, encoded by V3C99_009828. PMID 14598172.
- dGDP [mitochondria] + dTTP [cytosol] → dGDP [cytosol] + dTTP [mitochondria]. MAR07837, encoded by V3C99_009828.
- ADP [mitochondria] + dGDP [cytosol] → ADP [cytosol] + dGDP [mitochondria]. MAR06336, encoded by V3C99_009828. PMID 14598172.
- dCTP [cytosol] + dGDP [mitochondria] → dCTP [mitochondria] + dGDP [cytosol]. MAR07843, encoded by V3C99_009828.
- dGDP [mitochondria] + dGTP [cytosol] → dGDP [cytosol] + dGTP [mitochondria]. MAR07851, encoded by V3C99_009828.
- dATP [cytosol] + dGDP [mitochondria] → dATP [mitochondria] + dGDP [cytosol]. MAR07853, encoded by V3C99_009828.
- ADP [mitochondria] + dUDP [cytosol] → ADP [cytosol] + dUDP [mitochondria]. MAR06337, encoded by V3C99_009828. PMID 14598172.
- dUDP [mitochondria] + dUTP [cytosol] → dUDP [cytosol] + dUTP [mitochondria]. MAR07828, encoded by V3C99_009828.
- dUDP [cytosol] ⇌ dUDP [nucleus]. MAR07858, no gene assigned.
- dTTP [cytosol] + dUDP [mitochondria] → dTTP [mitochondria] + dUDP [cytosol]. MAR07835, encoded by V3C99_009828.
- dATP [cytosol] + dUDP [mitochondria] → dATP [mitochondria] + dUDP [cytosol]. MAR07839, encoded by V3C99_009828.
- dCTP [cytosol] + dUDP [mitochondria] → dCTP [mitochondria] + dUDP [cytosol]. MAR07842, encoded by V3C99_009828.
- dGTP [cytosol] + dUDP [mitochondria] → dGTP [mitochondria] + dUDP [cytosol]. MAR07849, encoded by V3C99_009828.
- ITP [cytosol] + UTP [mitochondria] ⇌ ITP [mitochondria] + UTP [cytosol]. MAR20159, encoded by V3C99_012241. PMID 25320081.
- ITP [cytosol] ⇌ ITP [mitochondria]. MAR07897, no gene assigned.
- dTDP [cytosol] + UTP [mitochondria] ⇌ dTDP [mitochondria] + UTP [cytosol]. MAR20161, encoded by V3C99_012241. PMID 25320081.
- dTDP [mitochondria] + dUTP [cytosol] → dTDP [cytosol] + dUTP [mitochondria]. MAR07827, encoded by V3C99_009828.
- ATP [mitochondria] + dTDP [cytosol] → ATP [cytosol] + dTDP [mitochondria]. MAR07815, encoded by V3C99_009828.
- dTDP [mitochondria] + dTTP [cytosol] → dTDP [cytosol] + dTTP [mitochondria]. MAR07836, encoded by V3C99_009828.
- ADP [mitochondria] + dTDP [cytosol] → ADP [cytosol] + dTDP [mitochondria]. MAR07816, encoded by V3C99_009828.
- dATP [cytosol] + dTDP [mitochondria] → dATP [mitochondria] + dTDP [cytosol]. MAR07848, encoded by V3C99_009828.
- dTDP [cytosol] ⇌ dTDP [nucleus]. MAR07856, no gene assigned.
- dGTP [cytosol] + dTDP [mitochondria] → dGTP [mitochondria] + dTDP [cytosol]. MAR07850, encoded by V3C99_009828.
- UDP [cytosol] + UTP [mitochondria] ⇌ UDP [mitochondria] + UTP [cytosol]. MAR20162, encoded by V3C99_012241. PMID 25320081.
- UTP [cytosol] ⇌ UTP [mitochondria]. MAR20166, encoded by V3C99_012241. PMID 25320081.
- dCDP [mitochondria] + dCTP [cytosol] → dCDP [cytosol] + dCTP [mitochondria]. MAR07841, encoded by V3C99_009828.
- dCDP [mitochondria] + dGTP [cytosol] → dCDP [cytosol] + dGTP [mitochondria]. MAR07852, encoded by V3C99_009828.
- dADP [mitochondria] + dTTP [cytosol] → dADP [cytosol] + dTTP [mitochondria]. MAR07838, encoded by V3C99_009828.
- dADP [mitochondria] + dCTP [cytosol] → dADP [cytosol] + dCTP [mitochondria]. MAR07844, encoded by V3C99_009828.
- dADP [mitochondria] + dGTP [cytosol] → dADP [cytosol] + dGTP [mitochondria]. MAR07847, encoded by V3C99_009828.
- dADP [mitochondria] + dATP [cytosol] → dADP [cytosol] + dATP [mitochondria]. MAR07854, encoded by V3C99_009828.
- ATP [mitochondria] + dUTP [cytosol] → ATP [cytosol] + dUTP [mitochondria]. MAR06340, encoded by V3C99_009828. PMID 14598172.
- ADP [mitochondria] + dUTP [cytosol] → ADP [cytosol] + dUTP [mitochondria]. MAR06343, encoded by V3C99_009828. PMID 14598172.
- UMP [cytosol] ⇌ UMP [lysosome]. MAR07715, no gene assigned.
- UMP [cytosol] → UMP [Golgi apparatus]. MAR00917, no gene assigned.
- UDP-galactose [cytosol] + UMP [Golgi apparatus] ⇌ UDP-galactose [Golgi apparatus] + UMP [cytosol]. MAR00918, encoded by V3C99_006536 or V3C99_010263 or V3C99_012495.
- UDP-xylose [cytosol] + UMP [Golgi apparatus] ⇌ UDP-xylose [Golgi apparatus] + UMP [cytosol]. MAR04125, encoded by V3C99_006536.
- UDP-glucuronate [cytosol] + UMP [Golgi apparatus] ⇌ UDP-glucuronate [Golgi apparatus] + UMP [cytosol]. MAR07204, no gene assigned.
- UDP-N-acetyl-D-galactosamine [cytosol] + UMP [Golgi apparatus] ⇌ UDP-N-acetyl-D-galactosamine [Golgi apparatus] + UMP [cytosol]. MAR07433, encoded by V3C99_008824.
- UDP-N-acetylglucosamine [cytosol] + UMP [Golgi apparatus] ⇌ UDP-N-acetylglucosamine [Golgi apparatus] + UMP [cytosol]. MAR07434, encoded by V3C99_012495.
- UDP-glucose [cytosol] + UMP [Golgi apparatus] ⇌ UDP-glucose [Golgi apparatus] + UMP [cytosol]. MAR08857, encoded by V3C99_006536 or V3C99_010263 or V3C99_012495.
- UDP-xylose [endoplasmic reticulum] + UMP [cytosol] → UDP-xylose [cytosol] + UMP [endoplasmic reticulum]. MAR04126, no gene assigned. PMID 9759482.
- UDP-glucose [cytosol] + UMP [endoplasmic reticulum] ⇌ UDP-glucose [endoplasmic reticulum] + UMP [cytosol]. MAR04879, no gene assigned. PMID 9759482.
- UDP-glucose [cytosol] ⇌ UDP-glucose [endoplasmic reticulum]. MAR04878, no gene assigned. PMID 7050120.
- UDP-glucuronate [cytosol] + UMP [endoplasmic reticulum] ⇌ UDP-glucuronate [endoplasmic reticulum] + UMP [cytosol]. MAR04880, encoded by V3C99_012495. PMID 9759482.
- UDP-glucuronate [cytosol] ⇌ UDP-glucuronate [endoplasmic reticulum]. MAR04123, no gene assigned. PMID 16611737, 18307097.
- UDP-N-acetyl-D-galactosamine [cytosol] + UMP [endoplasmic reticulum] ⇌ UDP-N-acetyl-D-galactosamine [endoplasmic reticulum] + UMP [cytosol]. MAR08369, encoded by V3C99_012495.
- UMP [cytosol] ⇌ UMP [endoplasmic reticulum]. MAR08859, no gene assigned.
- UDP-N-acetylglucosamine [cytosol] + UMP [endoplasmic reticulum] → UDP-N-acetylglucosamine [endoplasmic reticulum] + UMP [cytosol]. MAR04881, encoded by V3C99_012495. PMID 12759756, 17466261, 9759482.
- UDP-galactose [cytosol] + UMP [endoplasmic reticulum] → UDP-galactose [endoplasmic reticulum] + UMP [cytosol]. MAR06385, encoded by V3C99_008824. PMID 12759756.
- IMP [extracellular] ⇌ IMP [cytosol]. Transport of IMP, no gene assigned.
- IDP [cytosol] ⇌ IDP [nucleus]. MAR08909, no gene assigned.
- ITP [cytosol] ⇌ ITP [extracellular]. MAR07898, no gene assigned.
- ITP [cytosol] ⇌ ITP [nucleus]. MAR07795, no gene assigned.
- dGMP [cytosol] ⇌ dGMP [lysosome]. MAR08492, no gene assigned.
- dGMP [cytosol] ⇌ dGMP [nucleus]. MAR13085, no gene assigned.
- ATP [mitochondria] + dGTP [cytosol] → ATP [cytosol] + dGTP [mitochondria]. MAR06339, encoded by V3C99_009828. PMID 14598172.
- ADP [mitochondria] + dGTP [cytosol] → ADP [cytosol] + dGTP [mitochondria]. MAR06342, encoded by V3C99_009828. PMID 14598172.
- dGTP [cytosol] ⇌ dGTP [nucleus]. MAR07862, no gene assigned.
- GMP [cytosol] ⇌ GMP [nucleus]. MAR08894, no gene assigned.
- GMP [cytosol] ⇌ GMP [lysosome]. MAR07727, no gene assigned.
- GMP [cytosol] ⇌ GMP [Golgi apparatus]. MAR07331, no gene assigned.
- GDP-L-fucose [cytosol] + GMP [Golgi apparatus] ⇌ GDP-L-fucose [Golgi apparatus] + GMP [cytosol]. MAR07733, encoded by V3C99_008136.
- dCMP [cytosol] ⇌ dCMP [lysosome]. MAR08490, no gene assigned.
- dCMP [extracellular] ⇌ dCMP [cytosol]. Transport of dCMP, no gene assigned.
- dCMP [mitochondria] ⇌ dCMP [cytosol]. DCMPtm, no gene assigned.
- ADP [mitochondria] + dCTP [cytosol] → ADP [cytosol] + dCTP [mitochondria]. MAR07845, encoded by V3C99_009828.
- ATP [mitochondria] + dCTP [cytosol] → ATP [cytosol] + dCTP [mitochondria]. MAR07846, encoded by V3C99_009828.
- dCTP [cytosol] ⇌ dCTP [nucleus]. MAR07860, no gene assigned.
- malonate [cytosol] + Pi [mitochondria] → malonate [mitochondria] + Pi [cytosol]. MAR04870, encoded by V3C99_001395. PMID 14598172, 10585886, 4424886, 4441366, 5099217, 8329439.
- NH3 [cytosol] ⇌ NH3 [mitochondria]. MAR04874, no gene assigned. PMID 3888072.
- H2O [cytosol] ⇌ H2O [mitochondria]. MAR04888, encoded by V3C99_013863. PMID 3888072, 4684694.
- O2 [cytosol] ⇌ O2 [mitochondria]. MAR04898, no gene assigned.
- ATP [cytosol] + Pi [mitochondria] → ATP [mitochondria] + Pi [cytosol]. MAR04905, no gene assigned. PMID 8132483.
- CoA [cytosol] ⇌ CoA [mitochondria]. MAR04914, encoded by V3C99_003138. PMID 14598172, 19429682.
- CO2 [cytosol] ⇌ CO2 [mitochondria]. MAR04922, no gene assigned. PMID 3888072, 911815.
- urea [cytosol] ⇌ urea [mitochondria]. MAR04951, encoded by V3C99_013343. PMID 10505683, 10747366, 11546670, 12571750, 12856182, 8514890, 9124577.
- thymine [cytosol] → thymine [mitochondria]. MAR04979, no gene assigned. PMID 12838422, 168203, 3728675, 8438778, 12006583, 14747464, 16595656, 17187757, 17279066, 6778226, 7479738, 7419607, 1260500.
- dGMP [mitochondria] → dGMP [cytosol]. MAR04998, no gene assigned.
- dihydrothymine [mitochondria] → dihydrothymine [cytosol]. MAR05014, no gene assigned. PMID 1260500.
- dihydrothymine [cytosol] + Na+ [cytosol] ⇌ Na+ [extracellular] + dihydrothymine [extracellular]. Transport of 5, 6-Dihydrothymine, Sodium Symport, no gene assigned.
- dihydrothymine [cytosol] ⇌ dihydrothymine [extracellular]. Transport of 5, 6-Dihydrothymine, Diffusion, no gene assigned.
- NH4+ [cytosol] ⇌ NH4+ [mitochondria]. MAR05022, encoded by V3C99_016113.
- guanosine [mitochondria] → guanosine [cytosol]. MAR05036, encoded by V3C99_006581 or V3C99_006620. PMID 12838422, 12006583, 14747464, 16595656, 17187757, 17279066, 7479738.
- guanosine [cytosol] ⇌ guanosine [extracellular]. MAR05037, encoded by V3C99_006581 or V3C99_006620. PMID 12838422, 12006583, 14747464, 16595656, 17187757, 17279066, 7479738.
- guanosine [extracellular] + Na+ [extracellular] → guanosine [cytosol] + Na+ [cytosol]. MAR05129, encoded by V3C99_013328. PMID 12856181, 10772724.
- guanosine [cytosol] ⇌ guanosine [lysosome]. MAR07729, encoded by V3C99_008121.
- guanosine [extracellular] + H+ [extracellular] ⇌ guanosine [cytosol] + H+ [cytosol]. Guanosine Transport in via Proton Symport Reversible, encoded by V3C99_013328.
- guanosine [extracellular] + 2 Na+ [extracellular] → guanosine [cytosol] + 2 Na+ [cytosol]. MAR06360, encoded by V3C99_013328. PMID 12856181.
- Pi [cytosol] + H+ [inner mitochondria] → H+ [mitochondria] + Pi [mitochondria]. MAR05043, encoded by V3C99_008670. PMID 14598172, 18406340, 2670944, 8132483.
- mitoApo-[ACP] [cytosol] → mitoApo-[ACP] [mitochondria]. MAR05222, no gene assigned.
- mitothioredoxin [cytosol] → mitothioredoxin [mitochondria]. MAR05223, no gene assigned.
- STAR [mitochondria] → STAR [cytosol]. MAR05225, no gene assigned.
- STAR [cytosol] → STAR [lysosome]. MAR05224, no gene assigned.
- apocytochrome-C [cytosol] ⇌ apocytochrome-C [mitochondria]. MAR05227, no gene assigned.
- dTMP [cytosol] ⇌ dTMP [mitochondria]. MAR05304, no gene assigned. PMID 17124168.
- propanoyl-CoA [cytosol] ⇌ propanoyl-CoA [mitochondria]. MAR05361, no gene assigned.
- ADP [cytosol] + ATP [mitochondria] ⇌ ADP [mitochondria] + ATP [cytosol]. ATP:ADP phosphatransferase, encoded by V3C99_001284 or V3C99_008933. PMID 1459, 18406340, 8132483, 14598172.
- ATP [mitochondria] + dATP [cytosol] → ATP [cytosol] + dATP [mitochondria]. MAR06338, encoded by V3C99_009828. PMID 14598172.
- ADP [mitochondria] + dATP [cytosol] → ADP [cytosol] + dATP [mitochondria]. MAR06341, encoded by V3C99_009828. PMID 14598172.
- 3-carboxy-alpha-chromanol [cytosol] ⇌ 3-carboxy-alpha-chromanol [mitochondria]. MAR06438, no gene assigned.
- gamma-carboxyethyl-hydroxychroman [mitochondria] → gamma-carboxyethyl-hydroxychroman [cytosol]. MAR06454, no gene assigned.
- 5-carboxy-gamma-chromanol [mitochondria] + H+ [mitochondria] → 5-carboxy-gamma-chromanol [cytosol] + H+ [cytosol]. MAR06455, no gene assigned.
- 13-carboxy-gamma-tocopherol [cytosol] → 13-carboxy-gamma-tocopherol [mitochondria]. MAR06469, no gene assigned.
- FAD [mitochondria] + FADH2 [cytosol] ⇌ FAD [cytosol] + FADH2 [mitochondria]. MAR06513, no gene assigned.
- hydrogen-cyanide [cytosol] ⇌ hydrogen-cyanide [mitochondria]. MAR06517, no gene assigned.
- thioredoxin [cytosol] + H+ [inner mitochondria] → H+ [mitochondria] + thioredoxin [mitochondria]. MAR06618, no gene assigned.
- oxidized thioredoxin [cytosol] + H+ [inner mitochondria] → H+ [mitochondria] + oxidized thioredoxin [mitochondria]. MAR06620, no gene assigned.
- 4-hydroxybenzoate [cytosol] ⇌ 4-hydroxybenzoate [mitochondria]. MAR06890, no gene assigned.
- all-trans-decaprenyl-diphosphate [cytosol] ⇌ all-trans-decaprenyl-diphosphate [mitochondria]. MAR06902, no gene assigned.
- H+ [cytosol] → H+ [mitochondria]. MAR07638, encoded by V3C99_015161.
- glyoxalate [cytosol] ⇌ glyoxalate [mitochondria]. MAR07708, no gene assigned.
- succinyl-CoA [cytosol] + H+ [inner mitochondria] → H+ [mitochondria] + succinyl-CoA [mitochondria]. MAR07757, encoded by V3C99_005162.
- SAH [cytosol] + SAM [mitochondria] ⇌ SAH [mitochondria] + SAM [cytosol]. MAR07769, encoded by V3C99_001800. PMID 14674884.
- ATP [mitochondria] + dTTP [cytosol] → ATP [cytosol] + dTTP [mitochondria]. MAR07833, encoded by V3C99_009828.
- ADP [mitochondria] + dTTP [cytosol] → ADP [cytosol] + dTTP [mitochondria]. MAR07834, encoded by V3C99_009828.
- dITP [cytosol] ⇌ dITP [mitochondria]. MAR07899, no gene assigned.
- 10-formyl-THF-glu(5) [mitochondria] → 10-formyl-THF-glu(5) [cytosol]. MAR07914, no gene assigned.
- 10-formyl-THF-glu(5) [cytosol] → 10-formyl-THF-glu(5) [lysosome]. MAR07915, no gene assigned.
- 10-formyl-THF-glu(6) [mitochondria] → 10-formyl-THF-glu(6) [cytosol]. MAR07917, no gene assigned.
- 10-formyl-THF-glu(6) [cytosol] → 10-formyl-THF-glu(6) [lysosome]. MAR07918, no gene assigned.
- 10-formyl-THF-glu(7) [mitochondria] → 10-formyl-THF-glu(7) [cytosol]. MAR07923, no gene assigned.
- 10-formyl-THF-glu(7) [cytosol] → 10-formyl-THF-glu(7) [lysosome]. MAR07924, no gene assigned.
- vitamin D2 [cytosol] ⇌ vitamin D2 [mitochondria]. MAR07995, no gene assigned.
- 25-hydroxyvitamin D2 [cytosol] ⇌ 25-hydroxyvitamin D2 [mitochondria]. MAR07998, no gene assigned.
- (24R)-24,25-dihydroxycalciol [mitochondria] → (24R)-24,25-dihydroxycalciol [cytosol]. MAR08000, no gene assigned.
- (24R)-24,25-dihydroxycalciol [cytosol] → (24R)-24,25-dihydroxycalciol [extracellular]. MAR08007, no gene assigned.
- 24R,25-dihyoxyvitamin D2 [mitochondria] → 24R,25-dihyoxyvitamin D2 [cytosol]. MAR08001, no gene assigned.
- 24R,25-dihyoxyvitamin D2 [cytosol] → 24R,25-dihyoxyvitamin D2 [extracellular]. MAR08002, no gene assigned.
- calcidiol [cytosol] ⇌ calcidiol [mitochondria]. MAR08009, no gene assigned.
- L-3-amino-isobutanoate [mitochondria] → L-3-amino-isobutanoate [cytosol]. MAR08089, encoded by V3C99_008139.
- L-3-amino-isobutanoate [cytosol] → L-3-amino-isobutanoate [extracellular]. MAR08090, no gene assigned.
- L-3-amino-isobutanoate [extracellular] + 2 Na+ [extracellular] ⇌ L-3-amino-isobutanoate [cytosol] + 2 Na+ [cytosol]. 3-Amino-Isobutyrate Transport, Sodium Symport, no gene assigned. PMID 21501141, 15058382, 18195088.
- H+ [extracellular] + L-3-amino-isobutanoate [extracellular] ⇌ H+ [cytosol] + L-3-amino-isobutanoate [cytosol]. 3-Amino-Isobutyrate Transport, Proton Symport, no gene assigned. PMID 21501141, 15058382, 18195088.
- pentaglutamyl-folate(THF) [mitochondria] → pentaglutamyl-folate(THF) [cytosol]. MAR08120, no gene assigned.
- pentaglutamyl-folate(THF) [cytosol] → pentaglutamyl-folate(THF) [lysosome]. MAR08119, no gene assigned.
- hexaglutamyl-folate(DHF) [mitochondria] → hexaglutamyl-folate(DHF) [cytosol]. MAR08122, no gene assigned.
- hexaglutamyl-folate(DHF) [cytosol] → hexaglutamyl-folate(DHF) [lysosome]. MAR08121, no gene assigned.
- hexaglutamyl-folate(THF) [mitochondria] → hexaglutamyl-folate(THF) [cytosol]. MAR08124, no gene assigned.
- hexaglutamyl-folate(THF) [cytosol] → hexaglutamyl-folate(THF) [lysosome]. MAR08123, no gene assigned.
- heptaglutamyl-folate(DHF) [mitochondria] → heptaglutamyl-folate(DHF) [cytosol]. MAR08126, no gene assigned.
- heptaglutamyl-folate(DHF) [cytosol] → heptaglutamyl-folate(DHF) [lysosome]. MAR08125, no gene assigned.
- heptaglutamyl-folate(THF) [mitochondria] → heptaglutamyl-folate(THF) [cytosol]. MAR08128, no gene assigned.
- heptaglutamyl-folate(THF) [cytosol] → heptaglutamyl-folate(THF) [lysosome]. MAR08127, no gene assigned.
- acetaldehyde [cytosol] ⇌ acetaldehyde [mitochondria]. MAR08356, no gene assigned.
- O2- [cytosol] ⇌ O2- [mitochondria]. MAR08411, no gene assigned.
- lactaldehyde [cytosol] ⇌ lactaldehyde [mitochondria]. MAR08505, no gene assigned.
- (R)-S-lactoylglutathione [cytosol] ⇌ (R)-S-lactoylglutathione [mitochondria]. MAR08510, no gene assigned.
- indole-3-acetaldehyde [cytosol] ⇌ indole-3-acetaldehyde [mitochondria]. MAR08562, no gene assigned.
- cob(II)alamin [cytosol] → cob(II)alamin [mitochondria]. MAR08614, encoded by V3C99_012774.
- N-acetyl-L-aspartate [mitochondria] → N-acetyl-L-aspartate [cytosol]. MAR08627, no gene assigned.
- 3 Na+ [cytosol] + N-acetyl-L-aspartate [cytosol] ⇌ 3 Na+ [extracellular] + N-acetyl-L-aspartate [extracellular]. Transport of N-Acetyl-L-Aspartate, no gene assigned. PMID 15836629.
- calcitroic acid [mitochondria] → calcitroic acid [cytosol]. MAR08655, no gene assigned.
- calcitroic acid [cytosol] → calcitroic acid [extracellular]. MAR08656, no gene assigned.
- corticosterone [cytosol] ⇌ corticosterone [mitochondria]. MAR08680, no gene assigned.
- sarcosine [cytosol] ⇌ sarcosine [mitochondria]. MAR08731, no gene assigned.
- hydroxypyruvate [cytosol] ⇌ hydroxypyruvate [mitochondria]. MAR08776, no gene assigned.
- imidazole-4-acetaldehyde [cytosol] ⇌ imidazole-4-acetaldehyde [mitochondria]. MAR08785, no gene assigned.
- thiocyanate [mitochondria] → thiocyanate [cytosol]. MAR08848, no gene assigned.
- thiocyanate [cytosol] ⇌ thiocyanate [extracellular]. MAR06514, no gene assigned.
- betaine [cytosol] ⇌ betaine [mitochondria]. MAR08890, no gene assigned.
- itaconate [cytosol] ⇌ itaconate [mitochondria]. MAR09174, no gene assigned.
- agmatine [cytosol] ⇌ agmatine [mitochondria]. MAR09194, no gene assigned.
- glycolate [mitochondria] ⇌ glycolate [cytosol]. MAR09675, no gene assigned.
- glycolate [cytosol] → glycolate [peroxisome]. MAR07705, no gene assigned.
- glycolate [cytosol] ⇌ glycolate [extracellular]. Diffusion of Glycolate, no gene assigned.
- indoleacetate [mitochondria] ⇌ indoleacetate [cytosol]. MAR09676, no gene assigned.
- indoleacetate [cytosol] ⇌ indoleacetate [extracellular]. Transport of Indole-3-Acetate, no gene assigned.
- L-1-pyrroline-3-hydroxy-5-carboxylate [mitochondria] ⇌ L-1-pyrroline-3-hydroxy-5-carboxylate [cytosol]. MAR09677, no gene assigned.
- GSH [cytosol] → GSH [peroxisome]. MAR09014, no gene assigned.
- GO3P [peroxisome] → GO3P [cytosol]. MAR00707, no gene assigned. PMID 11275267.
- leukotriene B4 [cytosol] ⇌ leukotriene B4 [peroxisome]. MAR01104, no gene assigned.
- 20-COOH-LTB4 [cytosol] ⇌ 20-COOH-LTB4 [peroxisome]. MAR01135, no gene assigned.
- 5-oxo-6-trans-LTB4 [cytosol] ⇌ 5-oxo-6-trans-LTB4 [peroxisome]. MAR01144, no gene assigned.
- 3-oxo-10(R)-hydroxy-octadeca-(6E,8E,12Z)-trienoate [cytosol] ⇌ 3-oxo-10(R)-hydroxy-octadeca-(6E,8E,12Z)-trienoate [peroxisome]. MAR01172, no gene assigned.
- 5-oxo-(6E)-12-epi-LTB4 [cytosol] ⇌ 5-oxo-(6E)-12-epi-LTB4 [peroxisome]. MAR01188, no gene assigned.
- 3-oxo-10(S)-hydroxy-octadeca-(6E,8E,12Z)-trienoate [cytosol] ⇌ 3-oxo-10(S)-hydroxy-octadeca-(6E,8E,12Z)-trienoate [peroxisome]. MAR01214, no gene assigned.
- 20-COOH-10,11-dihydro-LTB4 [cytosol] ⇌ 20-COOH-10,11-dihydro-LTB4 [peroxisome]. MAR01242, no gene assigned.
- 10,11-dihydro-LTB4-CoA [cytosol] → 10,11-dihydro-LTB4-CoA [peroxisome]. MAR01268, no gene assigned.
- 10,11-dihydro-12-epi-LTB4 [cytosol] ⇌ 10,11-dihydro-12-epi-LTB4 [peroxisome]. MAR01283, no gene assigned.
- leukotriene E4 [cytosol] → leukotriene E4 [peroxisome]. MAR01286, no gene assigned.
- (R)-mevalonate [cytosol] ⇌ (R)-mevalonate [peroxisome]. MAR01443, encoded by V3C99_014962. PMID 17180682.
- estrone-2,3-quinone [cytosol] ⇌ estrone-2,3-quinone [peroxisome]. MAR02067, no gene assigned.
- estrone-3,4-quinone [cytosol] ⇌ estrone-3,4-quinone [peroxisome]. MAR02082, no gene assigned.
- 17beta-estradiol-3,4-quinone [cytosol] ⇌ 17beta-estradiol-3,4-quinone [peroxisome]. MAR02093, no gene assigned.
- 17beta-estradiol-2,3-quinone [cytosol] ⇌ 17beta-estradiol-2,3-quinone [peroxisome]. MAR02104, no gene assigned.
- (6Z,9Z,12Z,15Z,18Z)-tetracosapentaenoyl-CoA [cytosol] ⇌ (6Z,9Z,12Z,15Z,18Z)-tetracosapentaenoyl-CoA [peroxisome]. MAR02407, encoded by V3C99_010006.
- (6Z,9Z,12Z,15Z,18Z,21Z)-tetracosahexaenoyl-CoA [cytosol] ⇌ (6Z,9Z,12Z,15Z,18Z,21Z)-tetracosahexaenoyl-CoA [peroxisome]. MAR02509, encoded by V3C99_010006.
- 5-oxo-EPE [cytosol] ⇌ 5-oxo-EPE [peroxisome]. MAR02547, no gene assigned.
- ATP [cytosol] + H2O [cytosol] + propanoyl-CoA [cytosol] → ADP [cytosol] + H+ [cytosol] + Pi [cytosol] + propanoyl-CoA [peroxisome]. MAR03008, encoded by V3C99_002769 or V3C99_004355 or V3C99_006614 or V3C99_006806 or V3C99_010006 or V3C99_015025. PMID 18619829.
- propanoyl-CoA [cytosol] ⇌ propanoyl-CoA [peroxisome]. MAR05362, no gene assigned.
- (13Z)-eicosenoyl-CoA [cytosol] + ATP [cytosol] + H2O [cytosol] → (13Z)-eicosenoyl-CoA [peroxisome] + ADP [cytosol] + H+ [cytosol] + Pi [cytosol]. MAR03017, encoded by V3C99_002769 or V3C99_004355 or V3C99_006614 or V3C99_006806 or V3C99_010006 or V3C99_015025. PMID 18619829.
- tricosanoyl-CoA [cytosol] ⇌ tricosanoyl-CoA [peroxisome]. MAR03018, encoded by V3C99_010006.
- (15Z)-tetracosenoyl-CoA [cytosol] → (15Z)-tetracosenoyl-CoA [peroxisome]. MAR03020, encoded by V3C99_010006.
- 12,15,18,21-tetracosatetraenoyl-CoA [cytosol] ⇌ 12,15,18,21-tetracosatetraenoyl-CoA [peroxisome]. MAR03021, encoded by V3C99_010006.
- hexacosanoyl-CoA [cytosol] ⇌ hexacosanoyl-CoA [peroxisome]. MAR03022, encoded by V3C99_010006. PMID 18757502.
- hexacosenoyl-CoA [cytosol] → hexacosenoyl-CoA [peroxisome]. MAR03023, encoded by V3C99_010006.
- (9Z,12Z,15Z,18Z,21Z)-tetracosapentaenoyl-CoA [cytosol] ⇌ (9Z,12Z,15Z,18Z,21Z)-tetracosapentaenoyl-CoA [peroxisome]. MAR03024, encoded by V3C99_010006.
- (9Z,12Z,15Z,18Z)-tetracosatetraenoyl-CoA [cytosol] ⇌ (9Z,12Z,15Z,18Z)-tetracosatetraenoyl-CoA [peroxisome]. MAR03025, encoded by V3C99_010006.
- sarcosine [cytosol] ⇌ sarcosine [peroxisome]. MAR03850, no gene assigned.
- H2O2 [cytosol] ⇌ H2O2 [peroxisome]. MAR03947, no gene assigned.
- hydroxypyruvate [cytosol] ⇌ hydroxypyruvate [peroxisome]. MAR04469, no gene assigned.
- H2O [cytosol] ⇌ H2O [peroxisome]. MAR04890, no gene assigned. PMID 3888072, 4684694.
- O2 [cytosol] ⇌ O2 [peroxisome]. MAR04900, no gene assigned.
- ADP [cytosol] + ATP [peroxisome] ⇌ ADP [peroxisome] + ATP [cytosol]. ATP:ADP phosphatransferase, encoded by V3C99_006384. PMID 1459, 18406340, 8132483, 14598172.
- CO2 [cytosol] ⇌ CO2 [peroxisome]. MAR04924, no gene assigned. PMID 3888072, 911815.
- formyl-CoA [cytosol] ⇌ formyl-CoA [peroxisome]. MAR04945, no gene assigned. PMID 11300510, 16171773, 18288723, 3768436, 911815.
- H+ [cytosol] + Pi [cytosol] ⇌ H+ [peroxisome] + Pi [peroxisome]. MAR05344, no gene assigned. PMID 8691743.
- PPi [cytosol] ⇌ PPi [peroxisome]. MAR05346, no gene assigned. PMID 3031070, 6253473.
- Na+ [cytosol] ⇌ Na+ [peroxisome]. MAR05453, no gene assigned.
- spermidine [cytosol] ⇌ spermidine [peroxisome]. MAR06937, no gene assigned.
- acylglycerone-phosphate [cytosol] ⇌ acylglycerone-phosphate [peroxisome]. MAR07590, no gene assigned.